3-deoxy-D-manno-octulosonate biosynthesis in Alysiella filiformis DSM 16848

Class: Carbohydrate biosynthesis. Proteins placed by automatic annotation (unreviewed entries).

Sub-pathway: 3-deoxy-D-manno-octulosonate from D-ribulose 5-phosphate
Step 2 of 3: 3-deoxy-8-phosphooctulonate synthase (EC 2.5.1.55). Genes: kdsA (SAMN02746062_01764, A0A286EFD6)
  D-arabinose 5-phosphate + phosphoenolpyruvate + H2O = 3-deoxy-alpha-D-manno-2-octulosonate-8-phosphate + phosphate [RHEA:14053]
